One subsystem of EMBL GEMs Paenibacillus terrigena DSM 21567, a genome-scale metabolic model of Paenibacillus terrigena DSM 21567: 3 reactions and 3 genes.
The model file names no subsystems; reactions are grouped by the subsystem or pathway that their identifiers have in BiGG, VMH, KEGG or MetaCyc, so a group may be only a fragment of its pathway.

1. DCMP deaminase, EC 3.5.4.12
   DCMP + H+ + H2O <=> DUMP + Ammonium  (cytosol)
   Genes: WP_051106871.1

2. Thymidylate synthase (FAD dependent), EC 2.1.1.148
   DUMP + H+ + 5,10-Methylenetetrahydrofolate + Nicotinamide adenine dinucleotide phosphate - reduced => DTMP + Nicotinamide adenine dinucleotide phosphate + 5,6,7,8-Tetrahydrofolate  (cytosol)
   Genes: WP_018756442.1

3. Pyrimidine-nucleoside phosphorylase (cytosine), EC 2.4.2.2
   Cytosine + Alpha-D-Ribose 1-phosphate => Cytidine + Phosphate  (cytosol)
   Genes: WP_018755244.1

Genes: WP_051106871.1, WP_018755244.1, WP_018756442.1

Subsystem: Pyrimidine metabolism